Prephenate biosynthesis in Pigmentiphaga litoralis

Class: Metabolic intermediate biosynthesis. Proteins placed by automatic annotation (unreviewed entries).

Sub-pathway: prephenate from chorismate
Step 1 of 1: chorismate mutase (EC 5.4.99.5); prephenate dehydratase (EC 4.2.1.51). Genes: FHW18_005316 (A0A7Y9LPI2)
  chorismate = prephenate [RHEA:13897]
  prephenate + H(+) = 3-phenylpyruvate + CO2 + H2O [RHEA:21648]
